Menaquinone biosynthesis in Enterococcus sulfureus ATCC 49903

Class: Quinol/quinone metabolism. Proteins placed by automatic annotation (unreviewed entries).

Member: o-succinylbenzoate--CoA ligase (EC 6.2.1.26). Genes: menE (I573_00966, S0PC09)
  2-succinylbenzoate + ATP + CoA = 2-succinylbenzoyl-CoA + AMP + diphosphate [RHEA:17009]
Member: 2-succinyl-5-enolpyruvyl-6-hydroxy-3-cyclohexene-1-carboxylic-acid synthase (EC 2.2.1.9). Genes: menD (I573_00968, S0P7E9)
  isochorismate + 2-oxoglutarate + H(+) = 5-enolpyruvoyl-6-hydroxy-2-succinyl-cyclohex-3-ene-1-carboxylate + CO2 [RHEA:25593]
Member: 2-succinyl-6-hydroxy-2,4-cyclohexadiene-1-carboxylate synthase (EC 4.2.99.20). Genes: menH (I573_00969, S0PCL1)
  5-enolpyruvoyl-6-hydroxy-2-succinyl-cyclohex-3-ene-1-carboxylate = (1R,6R)-6-hydroxy-2-succinyl-cyclohexa-2,4-diene-1-carboxylate + pyruvate [RHEA:25597]
Member: 1,4-dihydroxy-2-naphthoyl-CoA synthase (EC 4.1.3.36). Genes: menB (I573_00965, S0KZK2)
  2-succinylbenzoyl-CoA + H(+) = 1,4-dihydroxy-2-naphthoyl-CoA + H2O [RHEA:26562]
Other members. Genes: I573_01117 (S0L1F5), I573_00970 (S0NXA1), I573_00893 (S0P787)
